Pathway: O-Antigen repeat unit biosynthesis - Kutzneria albida
KEGG pathway kal00542
Organism: Kutzneria albida (Prokaryotes > Bacteria > Actinomycetota > Kutzneria)
Projected from a reference pathway through KEGG orthologs, so not all of it need apply to this organism.
Class: Metabolism > Glycan biosynthesis and metabolism

O-antigen is a repetitive glycan polymer synthesized as the most variable part in the lipopolysaccharide (LPS) biosynthesis (map00541). Structural diversity of O-antigen repeat units results from genetic diversity as summarized here for completely sequenced Escherichia coli genomes, many of which are for pathogenic strains.

Genes:
- KALB_7615: hypothetical protein [K02851; EC 2.7.8.33, 2.7.8.35]
